EMBL GEMs Prochlorococcus marinus subsp pastoris str CCMP1986 MED4: Histidine metabolism
Organism: Prochlorococcus marinus subsp pastoris str CCMP1986 MED4
10 reactions and 10 genes.
The model file names no subsystems; reactions are grouped by the subsystem or pathway that their identifiers have in BiGG, VMH, KEGG or MetaCyc, so a group may be only a fragment of its pathway.

reaction | equation | compartment | EC | gene rule | PMID
Phosphoribosylpyrophosphate synthetase | ATP + Alpha-D-Ribose 5-phosphate <=> AMP + H+ + 5-Phospho-alpha-D-ribose 1-diphosphate | cytosol | 2.7.6.1 | WP_011132713.1 | -
ATP phosphoribosyltransferase | ATP + 5-Phospho-alpha-D-ribose 1-diphosphate => Diphosphate + 1-(5-Phosphoribosyl)-ATP | cytosol | 2.4.2.17 | WP_011132194.1 | -
Phosphoribosyl-ATP pyrophosphatase | H2O + 1-(5-Phosphoribosyl)-ATP => H+ + Diphosphate + 1-(5-Phosphoribosyl)-AMP | cytosol | 3.6.1.31 | WP_011132212.1 | -
Phosphoribosyl-AMP cyclohydrolase | H2O + 1-(5-Phosphoribosyl)-AMP => 1-(5-Phosphoribosyl)-5-[(5-phosphoribosylamino)methylideneamino]imidazole-4-carboxamide | cytosol | 3.5.4.19 | WP_011132212.1 | -
1-(5-phosphoribosyl)-5-[(5-phosphoribosylamino)methylideneamino)imidazole-4-carboxamide isomerase | 1-(5-Phosphoribosyl)-5-[(5-phosphoribosylamino)methylideneamino]imidazole-4-carboxamide <=> 5-[(5-phospho-1-deoxyribulos-1-ylamino)methylideneamino]-1-(5-phosphoribosyl)imidazole-4-carboxamide | cytosol | 5.3.1.16 | WP_011132430.1 | -
Imidazole-glycerol-3-phosphate synthase | L-Glutamine + 5-[(5-phospho-1-deoxyribulos-1-ylamino)methylideneamino]-1-(5-phosphoribosyl)imidazole-4-carboxamide => 5-Amino-1-(5-Phospho-D-ribosyl)imidazole-4-carboxamide + D-erythro-1-(Imidazol-4-yl)glycerol 3-phosphate + L-Glutamate + H+ | cytosol | 4.1.3.- | WP_011132066.1 or WP_011132693.1 or (WP_011132066.1 and WP_011132693.1) | -
Imidazoleglycerol-phosphate dehydratase | D-erythro-1-(Imidazol-4-yl)glycerol 3-phosphate => H2O + 3-(Imidazol-4-yl)-2-oxopropyl phosphate | cytosol | 4.2.1.19 | WP_011131918.1 | -
Histidinol-phosphate transaminase | L-Glutamate + 3-(Imidazol-4-yl)-2-oxopropyl phosphate => 2-Oxoglutarate + L-Histidinol phosphate | cytosol | 2.6.1.9 | WP_011131825.1 | -
Histidinol-phosphatase | H2O + L-Histidinol phosphate => L-Histidinol + Phosphate | cytosol | 3.1.3.15 | WP_011131734.1 | -
Histidinol dehydrogenase | H2O + L-Histidinol + 2 Nicotinamide adenine dinucleotide => 3 H+ + L-Histidine + 2 Nicotinamide adenine dinucleotide - reduced | cytosol | 1.1.1.23 | WP_011133116.1 | -